Organism: Orenia marismortui. Proteins placed by automatic annotation (unreviewed entries).

Sub-pathway: 2-hydroxy-3-oxobutyl phosphate from D-ribulose 5-phosphate
Step 1 of 1: 3,4-dihydroxy-2-butanone-4-phosphate synthase (EC 4.1.99.12); GTP cyclohydrolase II (EC 3.5.4.25). Genes: ribBA (C7959_105106, A0A4R8H0E2)
  D-ribulose 5-phosphate = (2S)-2-hydroxy-3-oxobutyl phosphate + formate + H(+) [RHEA:18457]
  GTP + 4 H2O = 2,5-diamino-6-hydroxy-4-(5-phosphoribosylamino)-pyrimidine + formate + 2 phosphate + 3 H(+) [RHEA:23704]

Sub-pathway: 5-amino-6-(D-ribitylamino)uracil from GTP
Step 2 of 4: diaminohydroxyphosphoribosylaminopyrimidine deaminase (EC 3.5.4.26); 5-amino-6-(5-phosphoribosylamino)uracil reductase (EC 1.1.1.193). Genes: C7959_105104 (A0A4R8HA97)
  2,5-diamino-6-hydroxy-4-(5-phosphoribosylamino)-pyrimidine + H2O + H(+) = 5-amino-6-(5-phospho-D-ribosylamino)uracil + NH4(+) [RHEA:21868]
  5-amino-6-(5-phospho-D-ribitylamino)uracil + NADP(+) = 5-amino-6-(5-phospho-D-ribosylamino)uracil + NADPH + H(+) [RHEA:17845]

Sub-pathway: riboflavin from 2-hydroxy-3-oxobutyl phosphate and 5-amino-6-(D-ribitylamino)uracil
Step 1 of 2: 6,7-dimethyl-8-ribityllumazine synthase (EC 2.5.1.78). Genes: ribH (C7959_105107, A0A4R8H0C6)
  (2S)-2-hydroxy-3-oxobutyl phosphate + 5-amino-6-(D-ribitylamino)uracil = 6,7-dimethyl-8-(1-D-ribityl)lumazine + phosphate + 2 H2O + H(+) [RHEA:26152]

Pathway: riboflavin biosynthesis (cofactor biosynthesis) in Orenia marismortui.
